KBase model GCF_000828815.1: Lipopolysaccharide biosynthesis
Organism: Candidatus Tachikawaea gelatinosa
18 reactions and 7 genes.
The model file names no subsystems; reactions are grouped by the subsystem or pathway that their identifiers have in BiGG, VMH, KEGG or MetaCyc, so a group may be only a fragment of its pathway.

- UDP-N-acetylglucosamine + H+ + HMA -> UDP-3-O-(beta-hydroxymyristoyl)-N-acetylglucosamine + ACP in the cytosol. (R)-3-Hydroxytetradecanoly-[acyl-carrier-protein]:UDP-N-acetyl-glucosamine 3-O-(3-hydroxytetradecanoyl)transferase (EC 2.3.1.129), encoded by TGUWTKB_RS00745. KEGG R04567.
- H2O + UDP-3-O-(beta-hydroxymyristoyl)-N-acetylglucosamine <-> Acetate + UDP-3-O-(beta-hydroxymyristoyl)-D-glucosamine in the cytosol. UDP-3-O-[(3R)-3-hydroxymyristoyl]-N-acetylglucosamine amidohydrolase (EC 3.5.1.108), encoded by TGUWTKB_RS01055. KEGG R04587.
- UDP-3-O-(beta-hydroxymyristoyl)-D-glucosamine + HMA -> UDP-2,3-bis(3-hydroxytetradecanoyl)glucosamine + ACP in the cytosol. (3R)-3-hydroxymyristoyl-[acyl-carrier protein]:UDP-3-O-[(3R)-3-hydroxymyristoyl]-alpha-D-glucosamine N-acetyltransferase (EC 2.3.1.191), encoded by TGUWTKB_RS00735. KEGG R04550.
- UDP-2,3-bis(3-hydroxytetradecanoyl)glucosamine + Lipid X <-> UDP + Lipid A disaccharide in the cytosol. UDP-2,3-bis(3-hydroxytetradecanoyl)glucosamine:2,3-bis-(3-hydroxytetradecanoyl)-alpha-D-glucosaminyl-1-phosphate 2,3-bis(3-hydroxytetradecanoyl)-glucosaminyltransferase (EC 2.4.1.182), encoded by TGUWTKB_RS00750. KEGG R04606.
- ATP + Lipid A disaccharide <-> ADP + H+ + Lipid IV(A) in the cytosol. ATP:2,3,2',3'-tetrakis(3-hydroxytetradecanoyl)-D-glucosaminyl-beta-D-1,6-glucosaminyl-alpha-phosphate 4-O'-phosphotransferase (EC 2.7.1.130), encoded by TGUWTKB_RS01285. KEGG R04657.
- CMP-KDO + Lipid IV(A) -> CMP + H+ + KDO-lipid IV(A) in the cytosol. CMP-3-deoxy-D-manno-oct-2-ulosonate:lipid IVA 3-deoxy-D-manno-oct-2-ulosonate transferase (EC 2.4.99.12), no gene assigned. KEGG R04658.
- CMP-KDO + KDO-lipid IV(A) -> CMP + H+ + kdo2-lipid iva in the cytosol. CMP-3-deoxy-D-manno-oct-2-ulosonate:(KDO)-lipid IVA 3-deoxy-D-manno-oct-2-ulosonate transferase (EC 2.4.99.13), no gene assigned. KEGG R06285.
- kdo2-lipid iva + Dodecanoyl-ACP -> Lauroyl-KDO2-lipid IV(A) + ACP in the cytosol. Endotoxin Synthesis (lauroyl transferase) (EC 2.3.1.-, 2.3.1.241), encoded by TGUWTKB_RS00440. KEGG R05146.
- Lauroyl-KDO2-lipid IV(A) + Myristoyl-ACP -> kdo2-lipid a + ACP in the cytosol. Endotoxin Synthesis (myristoyl transferase) (EC 2.3.1.-), no gene assigned. KEGG R05075.
- H2O + UDP-2,3-bis(3-hydroxytetradecanoyl)glucosamine -> 2 H+ + UMP + Lipid X in the cytosol. UDP-2,3-bis[(3R)-3-hydroxymyristoyl]-alpha-D-glucosamine 2,3-bis[(3R)-3-hydroxymyristoyl]-beta-D-glucosaminyl 1-phosphate phosphohydrolase (EC 3.6.1.54), encoded by TGUWTKB_RS02595. KEGG R04549.
- Sedoheptulose7-phosphate -> D-Glycero-D-manno-heptose7-phosphate in the cytosol. D-glycero-beta-D-manno-heptose-7-phosphate aldose-ketose-isomerase (EC 5.3.1.28), no gene assigned. KEGG R09768.
- ATP + D-Glycero-D-manno-heptose7-phosphate -> ADP + H+ + D-Glycero-D-manno-heptose1-7-bisphosphate in the cytosol. ATP:D-glycero-beta-D-manno-heptose 7-phosphate 1-phosphotransferase (EC 2.7.1.167), no gene assigned. KEGG R05646.
- H2O + D-Glycero-D-manno-heptose1-7-bisphosphate -> Phosphate + D-Glycero-D-manno-heptose1-phosphate in the cytosol. D-glycero-beta-D-manno-heptose 1,7-bisphosphate 7-phosphohydrolase (EC 3.1.3.82), no gene assigned. KEGG R05647.
- ATP + D-Glycero-D-manno-heptose1-phosphate -> PPi + ADP-D-glycero-D-manno-heptose in the cytosol. ATP:D-glycero-beta-D-manno-heptose 1-phosphate adenylyltransferase (EC 2.7.7.70), no gene assigned. KEGG R05644.
- ADP-D-glycero-D-manno-heptose -> ADP-L-glycero-D-manno-heptose in the cytosol. ADP-D-glycero-D-manno-heptose 6-epimerase (EC 5.1.3.20), no gene assigned. KEGG R05176.
- H2O + Phosphoenolpyruvate + D-Arabinose5-phosphate -> Phosphate + 3-Deoxy-D-manno-octulosonate8-phosphate in the cytosol. phosphoenolpyruvate:D-arabinose-5-phosphate C-(1-carboxyvinyl)transferase (phosphate-hydrolysing, 2-carboxy-2-oxoethyl-forming) (EC 2.5.1.55, 4.1.2.16), no gene assigned. KEGG R03254.
- H2O + 3-Deoxy-D-manno-octulosonate8-phosphate -> Phosphate + KDO in the cytosol. 3-Deoxy-D-manno-octulosonate-8-phosphate 8-phosphohydrolase (EC 3.1.3.45), no gene assigned. KEGG R03350.
- CTP + KDO -> PPi + H+ + CMP-KDO in the cytosol. CTP:3-deoxy-D-manno-octulosonate cytidylyltransferase (EC 2.7.7.38), no gene assigned. KEGG R03351.

Genes: TGUWTKB_RS01285, TGUWTKB_RS00750, TGUWTKB_RS00735, TGUWTKB_RS01055, TGUWTKB_RS00440, TGUWTKB_RS00745, TGUWTKB_RS02595